A KEGG organism pathway
Organism: Temperatibacter marinus (Prokaryotes > Bacteria > Alphaproteobacteria > Temperatibacter)
Projected from a reference pathway through KEGG orthologs, so not all of it need apply to this organism.

## Reactions
- UDP-glucose <=> UDP-glucuronate. UDP-glucose + H2O + 2 NAD+ <=> UDP-glucuronate + 2 NADH + 2 H+ (R00286, EC 1.1.1.22). Catalysed by UDPglucose 6-dehydrogenase: QGN29_01720.
- D-Xylulose <=> D-Xylulose 5-phosphate. ATP + D-Xylulose <=> ADP + D-Xylulose 5-phosphate (R01639, EC 2.7.1.17). Catalysed by xylulokinase: xylB (QGN29_04210).
- D-Glucose 1-phosphate => UDP-glucose. UTP + D-Glucose 1-phosphate <=> Diphosphate + UDP-glucose (R00289, EC 2.7.7.9). Catalysed by UTP--glucose-1-phosphate uridylyltransferase: galU (QGN29_02150).
- 2,5-Dioxopentanoate => 2-Oxoglutarate. 2,5-Dioxopentanoate + NAD+ + H2O <=> 2-Oxoglutarate + NADH + H+ (R11768, EC 1.2.1.-). Catalysed by alpha-ketoglutaric semialdehyde dehydrogenase: QGN29_05655.
- D-Xylose <=> D-Xylulose (R01432, EC 5.3.1.5). Catalysed by xylose isomerase: xylA (QGN29_04205).
- D-Ribulose 5-phosphate <=> D-Xylulose 5-phosphate (R01529, EC 5.1.3.1). Catalysed by ribulose-phosphate 3-epimerase: rpe (QGN29_06990).

Name of this pathway: Pentose and glucuronate interconversions - Temperatibacter marinus
KEGG pathway tmk00040
Class: Metabolism > Carbohydrate metabolism
